A KEGG organism pathway
Organism: Staphylococcus piscifermentans (Prokaryotes > Bacteria > Bacilli > Staphylococcus)
Derived from the reference map by orthology, which does not show that the pathway is active here.
Only part of this genome's gene assignments is listed here.

[Reactions]
  Malonyl-CoA + Acyl-carrier protein => Malonyl-[acyl-carrier protein]. Malonyl-CoA + Acyl-carrier protein <=> CoA + Malonyl-[acyl-carrier protein] (R01626, EC 2.3.1.39). Catalysed by [acyl-carrier-protein] S-malonyltransferase: fabD (SAMEA4384060_1710).
  Apo-[acyl-carrier protein] => Acyl-carrier protein. CoA + Apo-[acyl-carrier protein] <=> Adenosine 3',5'-bisphosphate + Acyl-carrier protein (R01625, EC 2.7.8.7). Catalysed by holo-[acyl-carrier protein] synthase: acpS (SAMEA4384060_0965).

This pathway is Mycolic acid biosynthesis - Staphylococcus piscifermentans.
KEGG pathway spic00074
Class: Metabolism > Lipid metabolism
